Histidine metabolism - Methanogenium organophilum
KEGG pathway mou00340
Organism: Methanogenium organophilum (Prokaryotes > Archaea > Methanobacteriota > Methanogenium)
The steps and any description are KEGG's general ones. This genome's genes are matched to them by orthology.
Class: Metabolism > Amino acid metabolism

Histidine biosynthesis, PRPP => histidine (module M00026, partly present):
(1) 5-Phospho-alpha-D-ribose 1-diphosphate <=> 1-(5-Phospho-D-ribosyl)-ATP. 1-(5-Phospho-D-ribosyl)-ATP + Diphosphate <=> ATP + 5-Phospho-alpha-D-ribose 1-diphosphate (R01071, EC 2.4.2.17). Catalysed by ATP phosphoribosyltransferase: hisG (OU421_02980).
(2) 1-(5-Phospho-D-ribosyl)-ATP => Phosphoribosyl-AMP. 1-(5-Phospho-D-ribosyl)-ATP + H2O <=> Phosphoribosyl-AMP + Diphosphate (R04035, EC 3.6.1.31). Catalysed by phosphoribosyl-ATP pyrophosphohydrolase: hisE (OU421_01615).
(3) Phosphoribosyl-AMP => 5-(5-Phospho-D-ribosylaminoformimino)-1-(5-phosphoribosyl)-imidazole-4-carboxamide. Phosphoribosyl-AMP + H2O <=> 5-(5-Phospho-D-ribosylaminoformimino)-1-(5-phosphoribosyl)-imidazole-4-carboxamide (R04037, EC 3.5.4.19). Catalysed by phosphoribosyl-AMP cyclohydrolase: hisI (OU421_09985).
(4) 5-(5-Phospho-D-ribosylaminoformimino)-1-(5-phosphoribosyl)-imidazole-4-carboxamide <=> N-(5'-Phospho-D-1'-ribulosylformimino)-5-amino-1-(5''-phospho-D-ribosyl)-4-imidazolecarboxamide (R04640, EC 5.3.1.16). Catalysed by phosphoribosylformimino-5-aminoimidazole carboxamide ribotide isomerase: hisA (OU421_02985), OU421_06130.
(5) N-(5'-Phospho-D-1'-ribulosylformimino)-5-amino-1-(5''-phospho-D-ribosyl)-4-imidazolecarboxamide => D-erythro-1-(Imidazol-4-yl)glycerol 3-phosphate. N-(5'-Phospho-D-1'-ribulosylformimino)-5-amino-1-(5''-phospho-D-ribosyl)-4-imidazolecarboxamide + L-Glutamine <=> D-erythro-1-(Imidazol-4-yl)glycerol 3-phosphate + 1-(5'-Phosphoribosyl)-5-amino-4-imidazolecarboxamide + L-Glutamate (R04558, EC 4.3.2.10). Catalysed by imidazole glycerol-phosphate synthase subunit HisF: hisF (OU421_03700); imidazole glycerol-phosphate synthase subunit HisH: hisH (OU421_00995).
(6) D-erythro-1-(Imidazol-4-yl)glycerol 3-phosphate => 3-(Imidazol-4-yl)-2-oxopropyl phosphate. D-erythro-1-(Imidazol-4-yl)glycerol 3-phosphate <=> 3-(Imidazol-4-yl)-2-oxopropyl phosphate + H2O (R03457, EC 4.2.1.19). Catalysed by imidazoleglycerol-phosphate dehydratase: hisB (OU421_02990).
(7) 3-(Imidazol-4-yl)-2-oxopropyl phosphate <=> L-Histidinol phosphate. L-Histidinol phosphate + 2-Oxoglutarate <=> 3-(Imidazol-4-yl)-2-oxopropyl phosphate + L-Glutamate (R03243, EC 2.6.1.9). Catalysed by histidinol-phosphate aminotransferase: OU421_04125.
(8) L-Histidinol phosphate => L-Histidinol. Reaction R03013. No gene is listed for this step.
(9) L-Histidinol => L-Histidinal. L-Histidinol + NAD+ <=> L-Histidinal + NADH + H+ (R03012, EC 1.1.1.23). Catalysed by histidinol dehydrogenase: hisD (OU421_03935).
(10) L-Histidinal => L-Histidine. L-Histidinal + H2O + NAD+ <=> L-Histidine + NADH + H+ (R01163, EC 1.1.1.23). Catalysed by histidinol dehydrogenase: hisD.
